Phosphatidylcholine biosynthesis in Acromyrmex echinatior

Class: Phospholipid metabolism. Proteins placed by automatic annotation (unreviewed entries).

Other members. Genes: G5I_04306 (F4WF99)
